Cationic antimicrobial peptide (CAMP) resistance - Dictyoglomus turgidum
KEGG pathway dtu01503
Organism: Dictyoglomus turgidum (Prokaryotes > Bacteria > Dictyoglomota > Dictyoglomus)
Genes are placed on KEGG's reference pathway by orthology. The organism may not use every step.
Only part of this genome's gene assignments is listed here.
Class: Human Diseases > Drug resistance: antimicrobial

Cationic antimicrobial peptides (CAMPs) play an important role in host defense against microbial infection and are key components of the innate immune response. These are found among all classes of life ranging from prokaryotes to humans. In addition to the natural peptides, thousands of synthetic variants have been produced. CAMPs weaken the integrity of the bacterial inner and outer membranes and subsequently kill bacterial cells. On the other hand, bacteria have developed a number of mechanisms against CAMPs. These resistance mechanisms include decreased affinity to CAMPs by substitution of anionic cell surface constituents with cationic molecules; biosynthesis and crosslinking of cell envelope components; external trapping mechanisms that bind or neutralize the CAMPs by direct secretion of proteins, or the release of CAMPs binding molecules from the host cell surface; membrane efflux pumps; and production of peptidases.

## Interactions and regulation (reference wiring, genes placed by orthology)
* Key: -> activation, -| inhibition, => induced expression, =| repressed expression, --- binding, -+- dissociation, ..> indirect effect, -/- lost interaction, ... state change.
* Dtur_0822 [lpxA] -> KDO2-lipid A

## Genes
* Dtur_0822: acyl-(acyl-carrier-protein)--UDP-N-acetylglucosamine O-acyltransferase [K00677; EC 2.3.1.129]
* Dtur_1350: N-acetylmuramoyl-L-alanine amidase [K01448; EC 3.5.1.28]
* Dtur_0836: outer membrane protein [K12340]
